Organism: Carica papaya
Source: MapMan bin assignment (PLAZA 5.0)

Genes assigned to this bin (1):
- Cpa.g.sc1.223

MapMan bin: Photosynthesis > photophosphorylation > photosystem II > photosynthetic acclimation > regulatory phosphorylation > protein kinase (STN7)
Identifier: 1.1.1.5.1.1
Parent bin: Photosynthesis > photophosphorylation > photosystem II > photosynthetic acclimation > regulatory phosphorylation
